Tetrahydrofolate biosynthesis in Marisediminitalea aggregata

Class: Cofactor biosynthesis. Proteins placed by automatic annotation (unreviewed entries).

Sub-pathway: 2-amino-4-hydroxy-6-hydroxymethyl-7,8-dihydropteridine diphosphate from 7,8-dihydroneopterin triphosphate
Step 3 of 4: dihydroneopterin aldolase (EC 4.1.2.25); 7,8-dihydroneopterin epimerase (EC 5.1.99.8). Genes: SAMN05216361_1625 (A0A1M5HUD1)
  7,8-dihydroneopterin = 6-hydroxymethyl-7,8-dihydropterin + glycolaldehyde [RHEA:10540]
  7,8-dihydroneopterin = 7,8-dihydromonapterin [RHEA:45328]

Sub-pathway: 7,8-dihydrofolate from 2-amino-4-hydroxy-6-hydroxymethyl-7,8-dihydropteridine diphosphate and 4-aminobenzoate
Step 1 of 2: dihydropteroate synthase (EC 2.5.1.15). Genes: SAMN05216361_1883 (A0A1M5J048)
  (7,8-dihydropterin-6-yl)methyl diphosphate + 4-aminobenzoate = 7,8-dihydropteroate + diphosphate [RHEA:19949]
Step 2 of 2: tetrahydrofolate synthase (EC 6.3.2.17); dihydrofolate synthase (EC 6.3.2.12). Genes: SAMN05216361_2156 (A0A1M5JM39)
  (6S)-5,6,7,8-tetrahydrofolyl-(gamma-L-Glu)(n) + L-glutamate + ATP = (6S)-5,6,7,8-tetrahydrofolyl-(gamma-L-Glu)(n+1) + ADP + phosphate + H(+) [RHEA:10580]
  7,8-dihydropteroate + L-glutamate + ATP = 7,8-dihydrofolate + ADP + phosphate + H(+) [RHEA:23584]
  10-formyltetrahydrofolyl-(gamma-L-Glu)(n) + L-glutamate + ATP = 10-formyltetrahydrofolyl-(gamma-L-Glu)(n+1) + ADP + phosphate + H(+) [RHEA:51904]
  (6R)-5,10-methylenetetrahydrofolyl-(gamma-L-Glu)(n) + L-glutamate + ATP = (6R)-5,10-methylenetetrahydrofolyl-(gamma-L-Glu)(n+1) + ADP + phosphate + H(+) [RHEA:51912]

Sub-pathway: 5,6,7,8-tetrahydrofolate from 7,8-dihydrofolate
Step 1 of 1: dihydrofolate reductase (EC 1.5.1.3). Genes: SAMN05216361_0073 (A0A1M5SRY2)
  (6S)-5,6,7,8-tetrahydrofolate + NADP(+) = 7,8-dihydrofolate + NADPH + H(+) [RHEA:15009]

Not placed at a step:
Other members. Genes: SAMN05216361_1624 (A0A1M5HUL1), SAMN05216361_1751 (A0A1M5I3H7)
